One subsystem of AGORA2 Corynebacterium ureicelerivorans DSM 45051, a genome-scale metabolic model of Corynebacterium ureicelerivorans DSM 45051, version 2.01: 3 reactions and 4 genes.

1. Superoxide Dismutase, EC 1.15.1.1
   2 H+ + 2 superoxide => Hydrogen peroxide + O2  (cytosol)
   Genes: g.244935.CDS.2232
   KEGG R00275; MetaNetX MNXR104498

2. hydrogen peroxide reductase (thioredoxin), EC 1.11.1.7
   Hydrogen peroxide + Reduced thioredoxin => 2 H2O + Oxidized thioredoxin  (cytosol)
   Genes: g.244935.CDS.2063 or g.244935.CDS.2177
   MetaNetX MNXR84323

3. Hydrogen-Peroxide:Hydrogen-Peroxide Oxidoreductase Ec:1.11.1.6
   2 Hydrogen peroxide => 2 H2O + O2  (cytosol)
   Genes: g.244935.CDS.196 or g.244935.CDS.196
   MetaNetX MNXR1045

Genes: g.244935.CDS.2232, g.244935.CDS.2063, g.244935.CDS.2177, g.244935.CDS.196

Subsystem: ROS detoxification